Organism: Streptomyces globosus. Proteins placed by automatic annotation (unreviewed entries).

Sub-pathway: 4-amino-2-methyl-5-diphosphomethylpyrimidine from 5-amino-1-(5-phospho-D-ribosyl)imidazole
Step 2 of 3: hydroxymethylpyrimidine kinase (EC 2.7.1.49); phosphooxymethylpyrimidine kinase (EC 2.7.4.7). Genes: thiD (C0216_06600, A0A344TWZ3)
  4-amino-5-hydroxymethyl-2-methylpyrimidine + ATP = 4-amino-2-methyl-5-(phosphooxymethyl)pyrimidine + ADP + H(+) [RHEA:23096]
  4-amino-2-methyl-5-(phosphooxymethyl)pyrimidine + ATP = 4-amino-2-methyl-5-(diphosphooxymethyl)pyrimidine + ADP [RHEA:19893]

Sub-pathway: thiamine phosphate from 4-amino-2-methyl-5-diphosphomethylpyrimidine and 4-methyl-5-(2-phosphoethyl)-thiazole
Step 1 of 1: thiamine phosphate synthase (EC 2.5.1.3). Genes: thiE (C0216_23570, A0A344U569)
  4-methyl-5-(2-phosphooxyethyl)-thiazole + 4-amino-2-methyl-5-(diphosphooxymethyl)pyrimidine + H(+) = thiamine phosphate + diphosphate [RHEA:22328]
  2-[(2R,5Z)-2-carboxy-4-methylthiazol-5(2H)-ylidene]ethyl phosphate + 4-amino-2-methyl-5-(diphosphooxymethyl)pyrimidine + 2 H(+) = thiamine phosphate + CO2 + diphosphate [RHEA:47844]
  2-(2-carboxy-4-methylthiazol-5-yl)ethyl phosphate + 4-amino-2-methyl-5-(diphosphooxymethyl)pyrimidine + 2 H(+) = thiamine phosphate + CO2 + diphosphate [RHEA:47848]

Sub-pathway: thiamine diphosphate from thiamine phosphate
Step 1 of 1: thiamine-phosphate kinase (EC 2.7.4.16). Genes: thiL (C0216_06595, A0A344TWZ2)
  thiamine phosphate + ATP = thiamine diphosphate + ADP [RHEA:15913]

Not placed at a step:
Member: glycine oxidase (EC 1.4.3.19). Genes: thiO (C0216_23585, A0A344U572)
  glycine + O2 + H2O = glyoxylate + H2O2 + NH4(+) [RHEA:11532]
Member: phosphomethylpyrimidine synthase (EC 4.1.99.17). Genes: thiC (C0216_30330, A0A344U8C1)
  5-amino-1-(5-phospho-beta-D-ribosyl)imidazole + S-adenosyl-L-methionine = 4-amino-2-methyl-5-(phosphooxymethyl)pyrimidine + CO + 5'-deoxyadenosine + formate + L-methionine + 3 H(+) [RHEA:24840]
Member: thiazole synthase (EC 2.8.1.10). Genes: thiG (C0216_23595, A0A344U574)
  [ThiS sulfur-carrier protein]-C-terminal-Gly-aminoethanethioate + 2-iminoacetate + 1-deoxy-D-xylulose 5-phosphate = [ThiS sulfur-carrier protein]-C-terminal Gly-Gly + 2-[(2R,5Z)-2-carboxy-4-methylthiazol-5(2H)-ylidene]ethyl phosphate + 2 H2O + H(+) [RHEA:26297]

Pathway: thiamine diphosphate biosynthesis (cofactor biosynthesis) in Streptomyces globosus.
